# beta-Alanine metabolism - Agromyces aureus
KEGG pathway agy00410
Organism: Agromyces aureus (Prokaryotes > Bacteria > Actinomycetota > Agromyces)
Projected from a reference pathway through KEGG orthologs, so not all of it need apply to this organism.
Class: Metabolism > Metabolism of other amino acids

Reactions
* Propanoyl-CoA <=> Propenoyl-CoA. Propanoyl-CoA + Oxygen <=> Propenoyl-CoA + Hydrogen peroxide (R12356, EC 1.3.3.6). Catalysed by acyl-CoA oxidase: ATC03_16025.
* 3-Oxopropanoate => Acetyl-CoA. 3-Oxopropanoate + CoA + NAD+ <=> Acetyl-CoA + CO2 + NADH + H+ (R00705, EC 1.2.1.18, 1.2.1.27). Catalysed by malonate-semialdehyde dehydrogenase (acetylating) / methylmalonate-semialdehyde dehydrogenase: ATC03_02940, ATC03_18290.
* 3-Oxopropanoate => Acetyl-CoA. 3-Oxopropanoate + CoA + NADP+ <=> Acetyl-CoA + CO2 + NADPH + H+ (R00706, EC 1.2.1.18). Catalysed by malonate-semialdehyde dehydrogenase (acetylating) / methylmalonate-semialdehyde dehydrogenase: ATC03_02940, ATC03_18290.
* beta-Alanine <=> 3-Oxopropanoate. beta-Alanine + 2-Oxoglutarate <=> 3-Oxopropanoate + L-Glutamate (R00908, EC 2.6.1.19, 2.6.1.55). Catalysed by 4-aminobutyrate aminotransferase / (S)-3-amino-2-methylpropionate transaminase / 5-aminovalerate transaminase: ATC03_02635, ATC03_13395; taurine---2-oxoglutarate transaminase: ATC03_02935, ATC03_18295.
* L-Aspartate => beta-Alanine. L-Aspartate <=> beta-Alanine + CO2 (R00489, EC 4.1.1.15). Catalysed by glutamate decarboxylase: ATC03_19365.
* 5,6-Dihydrouracil <=> 3-Ureidopropionate. 5,6-Dihydrouracil + H2O <=> 3-Ureidopropionate (R02269, EC 3.5.2.2). Catalysed by dihydropyrimidinase: ATC03_18325.
* 3-Ureidopropionate <=> beta-Alanine. 3-Ureidopropionate + H2O <=> beta-Alanine + CO2 + Ammonia (R00905, EC 3.5.1.6). Catalysed by beta-ureidopropionase: ATC03_18330.
* 1,3-Diaminopropane => 3-Aminopropanal. 1,3-Diaminopropane + Oxygen + H2O <=> 3-Aminopropanal + Ammonia + Hydrogen peroxide (R03139, EC 1.4.3.21). Catalysed by primary-amine oxidase: ATC03_00980, ATC03_14675.
